Organism: Acidithiobacillus caldus ATCC 51756. Proteins placed by automatic annotation (unreviewed entries).

Sub-pathway: lipid IV(A) from (3R)-3-hydroxytetradecanoyl-[acyl-carrier-protein] and UDP-N-acetyl-alpha-D-glucosamine
Step 1 of 6: acyl-[acyl-carrier-protein]--UDP-N-acetylglucosamine O-acyltransferase (EC 2.3.1.129). Genes: lpxA (Acaty_c0836, A0A059ZTC0)
  a (3R)-hydroxyacyl-[ACP] + UDP-N-acetyl-alpha-D-glucosamine = a UDP-3-O-[(3R)-3-hydroxyacyl]-N-acetyl-alpha-D-glucosamine + holo-[ACP] [RHEA:67812]
Step 2 of 6: UDP-3-O-acyl-N-acetylglucosamine deacetylase (EC 3.5.1.108). Genes: lpxC (Acaty_c2493, A0A060A2L4)
  a UDP-3-O-[(3R)-3-hydroxyacyl]-N-acetyl-alpha-D-glucosamine + H2O = a UDP-3-O-[(3R)-3-hydroxyacyl]-alpha-D-glucosamine + acetate [RHEA:67816]
Step 4 of 6: UDP-2,3-diacylglucosamine diphosphatase (EC 3.6.1.54). Genes: lpxH (Acaty_c2288, A0A060A1N5)
  UDP-2-N,3-O-bis[(3R)-3-hydroxytetradecanoyl]-alpha-D-glucosamine + H2O = 2-N,3-O-bis[(3R)-3-hydroxytetradecanoyl]-alpha-D-glucosaminyl 1-phosphate + UMP + 2 H(+) [RHEA:25213]
Step 6 of 6: tetraacyldisaccharide 4'-kinase (EC 2.7.1.130). Genes: lpxK (Acaty_c0351, A0A059ZWC4)
  a lipid A disaccharide + ATP = a lipid IVA + ADP + H(+) [RHEA:67840]

Pathway: lipid IV(A) biosynthesis (glycolipid biosynthesis) in Acidithiobacillus caldus ATCC 51756.
